EMBL GEMs Desulfurobacterium atlanticum DSM 15668: Glycolysis / Gluconeogenesis
Organism: Desulfurobacterium atlanticum DSM 15668
12 reactions and 13 genes.
The model file names no subsystems; reactions are grouped by the subsystem or pathway that their identifiers have in BiGG, VMH, KEGG or MetaCyc, so a group may be only a fragment of its pathway.

reaction | equation | compartment | EC | gene rule | PMID
Enolase | D-Glycerate 2-phosphate <-> H2O + Phosphoenolpyruvate | cytosol | 4.2.1.11 | WP_089323731.1 | -
Pyruvate kinase | ADP + H+ + Phosphoenolpyruvate -> ATP + Pyruvate | cytosol | 2.7.1.40 | WP_089322110.1 | -
Phosphoenolpyruvate synthase | ATP + H2O + Pyruvate -> AMP + 2 H+ + Phosphoenolpyruvate + Phosphate | cytosol | 2.7.9.2 | WP_089322357.1 or WP_089323288.1 | -
Glucose-6-phosphate isomerase | D-Glucose 6-phosphate <-> D-Fructose 6-phosphate | cytosol | 5.3.1.9 | WP_089323149.1 | -
Fructose 6-phosphate aldolase | D-Fructose 6-phosphate <-> Dihydroxyacetone + Glyceraldehyde 3-phosphate | cytosol | 4.1.2 | - | -
Fructose-bisphosphate aldolase | D-Fructose 1,6-bisphosphate <-> Dihydroxyacetone phosphate + Glyceraldehyde 3-phosphate | cytosol | 4.1.2.13 | WP_089322805.1 | -
Triose-phosphate isomerase | Dihydroxyacetone phosphate <-> Glyceraldehyde 3-phosphate | cytosol | 5.3.1.1 | WP_089323045.1 or WP_089323080.1 | -
Glyceraldehyde-3-phosphate dehydrogenase | Glyceraldehyde 3-phosphate + NAD+ + Phosphate <-> 3-Phospho-D-glyceroyl phosphate + H+ + NADH | cytosol | 1.2.1.59 | WP_089322211.1 | -
Phosphoglycerate kinase | 3-Phospho-D-glycerate + ATP <-> 3-Phospho-D-glyceroyl phosphate + ADP | cytosol | 2.7.2.3 | WP_089323080.1 | -
Phosphofructokinase | ATP + D-Fructose 6-phosphate -> ADP + D-Fructose 1,6-bisphosphate + H+ | cytosol | 2.7.1.11 | WP_089322530.1 | -
Fructose-bisphosphatase | D-Fructose 1,6-bisphosphate + H2O -> D-Fructose 6-phosphate + Phosphate | cytosol | 3.1.3.11 | WP_089322757.1 | -
Phosphoglycerate mutase | D-Glycerate 2-phosphate <-> 3-Phospho-D-glycerate | cytosol | 5.4.2.12 | WP_089322593.1 or WP_089323070.1 | -

Genes: WP_089323731.1, WP_089322805.1, WP_089322757.1, WP_089322211.1, WP_089322530.1, WP_089323149.1, WP_089323080.1, WP_089322593.1, WP_089323070.1, WP_089322357.1, WP_089323288.1, WP_089322110.1, WP_089323045.1